# protease mediated signaling via protease-activated receptor 1

Organism: Rattus rattus
Source: Rat Genome Database Pathway Ontology annotations
Evidence codes: ISO sequence orthology

Protease-activated receptor 1 (PAR1/F2R) is primarily a target of coagulation factor 2, thrombin, but other proteases can prompt or disarm it. PAR1 signaling plays many roles in the immune, cardiovascular and nervous system.

Genes annotated directly (4):
- F2 (coagulation factor II, thrombin): ISO PMID:27126649
- F2r (coagulation factor II thrombin receptor): ISO PMID:23809128
- Proc (protein C, inactivator of coagulation factors Va and VIIIa): ISO PMID:23809128
- Procr (protein C receptor): ISO PMID:23809128

Identifier: PW:0002607
Parent terms: is a protease mediated signaling pathway
